One subsystem of EMBL GEMs Sphingomonas haloaromaticamans P3, a genome-scale metabolic model of Sphingomonas haloaromaticamans P3: 27 reactions and 12 genes.
The model file names no subsystems; reactions are grouped by the subsystem or pathway that their identifiers have in BiGG, VMH, KEGG or MetaCyc, so a group may be only a fragment of its pathway.

1. 3,4DHBZt2
   3,4-Dihydroxybenzoate [extracellular space] <=> 3,4-Dihydroxybenzoate [periplasm]

2. 3-methylbutanoic acid transport via diffusion (extracellular to periplasm)
   3-Methylbutanoic acid [extracellular space] <=> 3-Methylbutanoic acid [periplasm]
   Genes: WP_015457494.1

3. 3OXOADPt LPAREN ex RPAREN
   3-Oxoadipate [extracellular space] <=> 3-Oxoadipate [periplasm]

4. 4-hydroxybenzaldehyde transport via diffusion (extracellular to periplasm)
   4-Hydroxybenzaldehyde [extracellular space] <=> 4-Hydroxybenzaldehyde [periplasm]
   Genes: WP_015457494.1

5. 4-Hydroxybenzoate transport (extracellular)
   4-Hydroxybenzoate [extracellular space] <=> 4-Hydroxybenzoate [periplasm]
   Genes: WP_015457494.1

6. Arsenate transporter (extracellular to periplasm)
   Arsenate [extracellular space] <=> Arsenate [periplasm]
   Genes: WP_015457494.1

7. Benzoate transport via diffusion (extracellular to periplasm)
   Benzoate [extracellular space] <=> Benzoate [periplasm]
   Genes: WP_015457494.1

8. Cromate transport via diffusion (extracellular to periplasm)
   Chromate [extracellular space] <=> Chromate [periplasm]
   Genes: WP_015457494.1

9. Fatty acid (dodecanoate) transport via facilitated irreversible diffusion (extracellular to periplasm)
   Dodecanoate (n-C12:0) [extracellular space] => Dodecanoate (n-C12:0) [periplasm]
   Genes: WP_041864747.1

10. Fe-enterobactin transport via ton system (extracellular)
   Fe-enterobactin [extracellular space] + H+ [periplasm] => H+ [cytosol] + Fe-enterobactin [periplasm]
   Genes: WP_015459115.1 and WP_015459116.1 and WP_070931883.1 and WP_084652840.1

11. Guanine transport via diffusion (extracellular to periplasm)
   Guanine [extracellular space] <=> Guanine [periplasm]
   Genes: WP_015457494.1

12. Hexadecanoate transport via facilitated irreversible diffusion (extracellular to periplasm)
   Hexadecanoate (n-C16:0) [extracellular space] => Hexadecanoate (n-C16:0) [periplasm]
   Genes: WP_041864747.1

13. Hexadecenoate transport via facilitated irreversible diffusion (extracellular to periplasm)
   Hexadecenoate (n-C16:1) [extracellular space] => Hexadecenoate (n-C16:1) [periplasm]
   Genes: WP_041864747.1

14. 4-hydroxyphenylacetate transport via diffusion (extracellular to periplasm)
   4-Hydroxyphenylacetate [extracellular space] <=> 4-Hydroxyphenylacetate [periplasm]
   Genes: WP_070934120.1

15. Isobutyrate transport via diffusion (extracellular to periplasm)
   Isobutyrate [extracellular space] <=> Isobutyrate [periplasm]
   Genes: WP_015457494.1

16. Octadecanoate transport via facilitated irreversible diffusion (extracellular to periplasm)
   Octadecanoate (n-C18:0) [extracellular space] => Octadecanoate (n-C18:0) [periplasm]
   Genes: WP_041864747.1

17. Octadecenoate (n-C18:1) transport via facilitated irreversible diffusion (extracellular to periplasm)
   Octadecenoate (n-C18:1) [extracellular space] => Octadecenoate (n-C18:1) [periplasm]
   Genes: WP_041864747.1

18. Oxalate:Formate antiporter (extracellular to periplasm)
   Oxalate [extracellular space] <=> Oxalate [periplasm]
   Genes: WP_015457494.1

19. P Xylt1
   P-methyltoluene [extracellular space] <=> P-methyltoluene [periplasm]

20. Salmochelin S4 Fe III transport via ton system extracellular
   H+ [periplasm] + Salmochelin-S4-Fe-III [extracellular space] => H+ [cytosol] + Salmochelin-S4-Fe-III [periplasm]
   Genes: (WP_015459115.1 and WP_015459116.1 and WP_070931883.1 and WP_070932678.1) or (WP_015459115.1 and WP_015459116.1 and WP_070931883.1 and WP_084652840.1) or (WP_015459115.1 and WP_015459116.1 and WP_070931883.1 and WP_084652962.1)

21. Toluene  outer membrane porin transport
   Toluene [extracellular space] <=> Toluene [periplasm]
   Genes: WP_015457494.1

22. Tetradecanoate transport via facilitated irreversible diffusion (extracellular to periplasm)
   Tetradecanoate (n-C14:0) [extracellular space] => Tetradecanoate (n-C14:0) [periplasm]
   Genes: WP_041864747.1

23. Tetradecenoate transport via facilitated irreversible diffusion (extracellular to periplasm)
   Tetradecenoate (n-C14:1) [extracellular space] => Tetradecenoate (n-C14:1) [periplasm]
   Genes: WP_041864747.1

24. Novobiocin transport via diffusion (extracellular to periplasm)
   Novobiocin [extracellular space] <=> Novobiocin [periplasm]
   Genes: none (spontaneous)

25. Novobiocin transport via TolC system
   H+ [periplasm] + Novobiocin [periplasm] => H+ [cytosol] + Novobiocin [extracellular space]
   Genes: WP_015457526.1 and WP_070932542.1 and WP_070932544.1

26. Rifampin transport via diffusion (extracellular to periplasm)
   Rifampin [extracellular space] <=> Rifampin [periplasm]
   Genes: none (spontaneous)

27. Rifampin transport via TolC system
   H+ [periplasm] + Rifampin [periplasm] => H+ [cytosol] + Rifampin [extracellular space]
   Genes: WP_015457526.1 and WP_070932542.1 and WP_070932544.1

Subsystem: Transport, Outer Membrane